Tetrahydrofolate interconversion in Trueperella bernardiae

Class: One-carbon metabolism. Proteins placed by automatic annotation (unreviewed entries).

Member: glycine hydroxymethyltransferase (EC 2.1.2.1). Genes: glyA1 (AQZ59_01373, A0A0W1KJQ7)
  (6R)-5,10-methylene-5,6,7,8-tetrahydrofolate + glycine + H2O = (6S)-5,6,7,8-tetrahydrofolate + L-serine [RHEA:15481]
Member: methylenetetrahydrofolate reductase (NADH) (EC 1.5.1.54); methylenetetrahydrofolate reductase [NAD(P)H] (EC 1.5.1.20). Genes: metF_2 (AQZ59_00911, A0A0W1KK27), metF_1 (AQZ59_00910, A0A0W1KK45)
  (6S)-5-methyl-5,6,7,8-tetrahydrofolate + NAD(+) = (6R)-5,10-methylene-5,6,7,8-tetrahydrofolate + NADH + H(+) [RHEA:19821]
Member: methenyltetrahydrofolate cyclohydrolase (EC 3.5.4.9); methylenetetrahydrofolate dehydrogenase (NADP(+)) (EC 1.5.1.5). Genes: folD (AQZ59_01374, A0A0W1KJB3)
  (6R)-5,10-methenyltetrahydrofolate + H2O = (6R)-10-formyltetrahydrofolate + H(+) [RHEA:23700]
  (6R)-5,10-methylene-5,6,7,8-tetrahydrofolate + NADP(+) = (6R)-5,10-methenyltetrahydrofolate + NADPH [RHEA:22812]
